Nt5dc3
Organism: Rattus norvegicus (translated from human by orthology)
Evidence: text mining, prediction, high-throughput screens or automatic expansion of pathway diagrams; not curated as such by hand
Identifier: D3ZAI6

Text-mined or predicted regulation:
1. Transcription factors without a cited paper, each regulates transcription of Nt5dc3: A0A8I5ZMQ8, A6KC47, Egr1, Esr1, Fos, Foxa1, Gata2, Gata3, Hnf4a, Mitf, Runx1, Spi1, Tal1 [PAZAR, DoRothEA confidence D]; A0A8I6GBK7, A6JXS1, Foxj2, Zfp1007l1, Zfp273l-ps1 [ReMap, DoRothEA confidence D]; E2f2 [RegNetwork, TRED, DoRothEA confidence D]; Tfap2c [JASPAR, PAZAR, DoRothEA confidence C]